Pyrimidine metabolism in Dictyostelium discoideum AX4
Subsystem of Path2Models BMID000000141759, a genome-scale metabolic model of Dictyostelium discoideum AX4. It holds 64 reactions and 67 genes.
The model assigns no subsystems; reactions are grouped by the KEGG pathway of their KEGG reaction, so a group may be only a fragment of its pathway. Arrows are two-way because the pipeline did not curate directions.

reaction | equation | compartment | EC | gene rule | PMID
(S)-dihydroorotate amidohydrolase | H2O + (S)-dihydroorotate <-> H(+) + N-carbamoyl-L-aspartate(2-) | intracellular | 3.5.2.3 | pyr1-3 [DDB_G0276335] | -
carbamoyl-phosphate:L-aspartate carbamoyltransferase | H(+) + N-carbamoyl-L-aspartate(2-) + phosphate <-> carbamoyl phosphate(2-) + L-aspartate(1-) | intracellular | 2.1.3.2 | pyr1-3 [DDB_G0276335] | -
hydrogen-carbonate:L-glutamine amido-ligase (ADP-forming, carbamate-phosphorylating) | H2O + 2 ATP + L-glutamine zwitterion + bicarbonate <-> 2 H(+) + carbamoyl phosphate(2-) + 2 ADP + L-glutamate + phosphate | intracellular | 6.3.5.5 | pyr1-3 [DDB_G0276335] | -
UTP:L-glutamine amido-ligase (ADP-forming) | 2 H(+) + CTP(3-) + ADP + L-glutamate + phosphate <-> UTP (3-) + H2O + ATP + L-glutamine zwitterion | intracellular | 6.3.4.2 | ctps [DDB_G0280567] | -
UTP:RNA uridylyltransferase | diphosphate(3-) + A 3'-phosphopolynucleotide <-> UTP (3-) + A 3'-phosphopolynucleotide | intracellular | 2.7.7.48, 2.7.7.52, 2.7.7.6 | rpc3 [DDB_G0268080] or rpa43 [DDB_G0268198] or rpb9 [DDB_G0268306] or rpc5 [DDB_G0271514] or rpc34 [DDB_G0272022] or rpb10 [DDB_G0272036] or rpa1 [DDB_G0275759] or rpc1 [DDB_G0277199] or rpb11 [DDB_G0277677] or rpb8 [DDB_G0278039] or rpb1 [DDB_G0279193] or rpa5 [DDB_G0282339] or rpb4 [DDB_G0282739] or rpb12 [DDB_G0283365] or rpb7 [DDB_G0284891] or rpc11 [DDB_G0287707] or rpb2 [DDB_G0288257] or rpc2 [DDB_G0288449] or rpa49 [DDB_G0290909] or rpb6 [DDB_G0291037] or rpc19 [DDB_G0291362] or rpb5 [DDB_G0291636] or rpb3 [DDB_G0292244] or rpa2 [DDB_G0293560] | -
CTP:RNA cytidylyltransferase (DNA-directed) | A 3'-phosphopolynucleotide + CTP(3-) <-> diphosphate(3-) + A 3'-phosphopolynucleotide | intracellular | 2.7.7.48, 2.7.7.6 | rpc3 [DDB_G0268080] or rpa43 [DDB_G0268198] or rpb9 [DDB_G0268306] or rpc5 [DDB_G0271514] or rpc34 [DDB_G0272022] or rpb10 [DDB_G0272036] or rpa1 [DDB_G0275759] or rpc1 [DDB_G0277199] or rpb11 [DDB_G0277677] or rpb8 [DDB_G0278039] or rpb1 [DDB_G0279193] or rpa5 [DDB_G0282339] or rpb4 [DDB_G0282739] or rpb12 [DDB_G0283365] or rpb7 [DDB_G0284891] or rpc11 [DDB_G0287707] or rpb2 [DDB_G0288257] or rpc2 [DDB_G0288449] or rpa49 [DDB_G0290909] or rpb6 [DDB_G0291037] or rpc19 [DDB_G0291362] or rpb5 [DDB_G0291636] or rpb3 [DDB_G0292244] or rpa2 [DDB_G0293560] | -
Orotidine-5'-phosphate:diphosphate phospho-alpha-D-ribosyl-transferase | orotate + 5-phosphoribosyl diphosphate <-> diphosphate(3-) + orotidine 5'-phosphate(3-) | intracellular | 2.4.2.10 | pyr56 [DDB_G0280041] | -
orotidine-5'-phosphate carboxy-lyase (UMP-forming) | H(+) + orotidine 5'-phosphate(3-) <-> CO(2) + UMP(2-) | intracellular | 4.1.1.23 | pyr56 [DDB_G0280041] | -
N-Carbamoyl-beta-alanine amidohydrolase | 2 H(+) + H2O + N-carbamoyl-beta-alaninate <-> CO(2) + beta-alanine zwitterion + NH4(+) | intracellular | 3.5.1.6 | pyd3 [DDB_G0274123] | -
3-Ureidoisobutyrate amidohydrolase | 2 H(+) + 3-ureido-isobutyrate + H2O <-> CO(2) + NH4(+) + 3-aminoisobutyric acid | intracellular | 3.5.1.6 | pyd3 [DDB_G0274123] | -
CTP aminohydrolase | H(+) + H2O + CTP(3-) <-> UTP (3-) + NH4(+) | intracellular | 3.5.4.13 | DDB_G0268194 or DDB_G0293580 | -
UTP:ammonia ligase (ADP-forming) | 2 H(+) + CTP(3-) + ADP + phosphate <-> UTP (3-) + NH4(+) + ATP | intracellular | 6.3.4.2 | ctps [DDB_G0280567] | -
Cytidine aminohydrolase | H(+) + H2O + cytidine <-> NH4(+) + uridine | intracellular | 3.5.4.5 | cda [DDB_G0288933] | -
dCTP aminohydrolase | H(+) + H2O + dCTP(3-) <-> NH4(+) + dUTP(3-) | intracellular | 3.5.4.13, 3.5.4.14 | DDB_G0268194 or DDB_G0293580 | -
dUTP:uridine 5'-phosphotransferase | 2 H(+) + dUDP + UMP(2-) <-> uridine + dUTP(3-) | intracellular | 2.7.1.48 | udkA [DDB_G0269034] or udkB [DDB_G0274559] | -
dUTP:cytidine 5'-phosphotransferase | 2 H(+) + CMP + dUDP <-> cytidine + dUTP(3-) | intracellular | 2.7.1.48 | udkA [DDB_G0269034] or udkB [DDB_G0274559] | -
ATP:cytidine 5'-phosphotransferase | H(+) + CMP + ADP <-> ATP + cytidine | intracellular | 2.7.1.-, 2.7.1.48, 2.7.1.76 | udkA [DDB_G0269034] or udkB [DDB_G0274559] | -
UTP:cytidine 5'-phosphotransferase | 2 H(+) + UDP + CMP <-> UTP (3-) + cytidine | intracellular | 2.7.1.48 | udkA [DDB_G0269034] or udkB [DDB_G0274559] | -
GTP:cytidine 5'-phosphotransferase | H(+) + cytidine + GTP <-> H(+) + GDP(2-) + CMP | intracellular | 2.7.1.-, 2.7.1.48 | udkA [DDB_G0269034] or udkB [DDB_G0274559] | -
GTP:uridine 5'-phosphotransferase | H(+) + uridine + GTP <-> H(+) + GDP(2-) + UMP(2-) | intracellular | 2.7.1.48 | udkA [DDB_G0269034] or udkB [DDB_G0274559] | -
ATP:UMP phosphotransferase | UDP + ADP <-> ATP + UMP(2-) | intracellular | 2.7.4.14, 2.7.4.22, 2.7.4.25, 2.7.4.4 | pyrK [DDB_G0287495] | -
UMP:diphosphate phospho-alpha-D-ribosyltransferase | uracil + 5-phosphoribosyl diphosphate <-> diphosphate(3-) + UMP(2-) | intracellular | 2.4.2.9 | uprt [DDB_G0267560] | -
Deoxycytidine triphosphate:DNA deoxynucleotidyltransferase (DNA-directed) | diphosphate(3-) + DNA <-> dCTP(3-) + DNA | intracellular | 2.7.7.7 | polA [DDB_G0267464] or polA3 [DDB_G0270442] or ybl1 [DDB_G0272222] or DDB_G0272740 or DDB_G0278367 or polD2 [DDB_G0281641] or polA1 [DDB_G0282191] or polA2 [DDB_G0282731] or DDB_G0283189 or polD1 [DDB_G0285381] or DDB_G0285853 or DDB_G0294609 or polZ [DDB_G0271608] | -
dCTP:uridine 5'-phosphotransferase | 2 H(+) + dCDP + UMP(2-) <-> uridine + dCTP(3-) | intracellular | 2.7.1.48 | udkA [DDB_G0269034] or udkB [DDB_G0274559] | -
dCTP:cytidine 5'-phosphotransferase | 2 H(+) + CMP + dCDP <-> cytidine + dCTP(3-) | intracellular | 2.7.1.48 | udkA [DDB_G0269034] or udkB [DDB_G0274559] | -
ITP:cytidine 5'-phosphotransferase | 2 H(+) + CMP + IDP <-> cytidine + ITP(3-) | intracellular | 2.7.1.48 | udkA [DDB_G0269034] or udkB [DDB_G0274559] | -
dATP:cytidine 5'-phosphotransferase | H(+) + CMP + dADP <-> dATP + cytidine | intracellular | 2.7.1.48 | udkA [DDB_G0269034] or udkB [DDB_G0274559] | -
dGTP:cytidine 5'-phosphotransferase | 2 H(+) + CMP + dGDP <-> cytidine + dGTP(3-) | intracellular | 2.7.1.48 | udkA [DDB_G0269034] or udkB [DDB_G0274559] | -
dTTP:cytidine 5'-phosphotransferase | 2 H(+) + dTDP + CMP <-> cytidine + dTTP(3-) | intracellular | 2.7.1.48 | udkA [DDB_G0269034] or udkB [DDB_G0274559] | -
dTTP:uridine 5'-phosphotransferase | 2 H(+) + dTDP + UMP(2-) <-> uridine + dTTP(3-) | intracellular | 2.7.1.48 | udkA [DDB_G0269034] or udkB [DDB_G0274559] | -
deoxythymidine triphosphate:DNA deoxynucleotidyltransferase (DNA-directed) | diphosphate(3-) + DNA <-> dTTP(3-) + DNA | intracellular | 2.7.7.7 | polA [DDB_G0267464] or polA3 [DDB_G0270442] or ybl1 [DDB_G0272222] or DDB_G0272740 or DDB_G0278367 or polD2 [DDB_G0281641] or polA1 [DDB_G0282191] or polA2 [DDB_G0282731] or DDB_G0283189 or polD1 [DDB_G0285381] or DDB_G0285853 or DDB_G0294609 or polZ [DDB_G0271608] | -
ATP:dTDP phosphotransferase | H(+) + dTDP + ATP <-> dTTP(3-) + ADP | intracellular | 2.7.4.6 | ndkC-1 [DDB_G0273069] or ndkC-2 [DDB_G0273805] or ndkM [DDB_G0279911] or DDB_G0292928 | -
ATP:uridine 5'-phosphotransferase | H(+) + ADP + UMP(2-) <-> uridine + ATP | intracellular | 2.7.1.48 | udkA [DDB_G0269034] or udkB [DDB_G0274559] | -
UTP:uridine 5'-phosphotransferase | 2 H(+) + UDP + UMP(2-) <-> UTP (3-) + uridine | intracellular | 2.7.1.48 | udkA [DDB_G0269034] or udkB [DDB_G0274559] | -
ITP:uridine 5'-phosphotransferase | 2 H(+) + UMP(2-) + IDP <-> uridine + ITP(3-) | intracellular | 2.7.1.48 | udkA [DDB_G0269034] or udkB [DDB_G0274559] | -
dATP:uridine 5'-phosphotransferase | H(+) + dADP + UMP(2-) <-> dATP + uridine | intracellular | 2.7.1.48 | udkA [DDB_G0269034] or udkB [DDB_G0274559] | -
dGTP:uridine 5'-phosphotransferase | 2 H(+) + dGDP + UMP(2-) <-> uridine + dGTP(3-) | intracellular | 2.7.1.48 | udkA [DDB_G0269034] or udkB [DDB_G0274559] | -
Uridine:phosphate alpha-D-ribosyltransferase | uridine + phosphate <-> uracil + alpha-D-ribose 1-phosphate(2-) | intracellular | 2.4.2.2, 2.4.2.3 | udpB [DDB_G0280985] or udpA [DDB_G0284431] | -
5,6-Dihydrouracil:NADP+ oxidoreductase | H(+) + uracil + NADPH <-> NADP(+) + 5,6-dihydrouracil | intracellular | 1.3.1.1, 1.3.1.2 | pyd1 [DDB_G0267966] | -
5,6-Dihydrouracil amidohydrolase | H2O + 5,6-dihydrouracil <-> H(+) + N-carbamoyl-beta-alaninate | intracellular | 3.5.2.2 | pyd2 [DDB_G0269246] | -
5,6-Dihydrouracil:NAD+ oxidoreductase | H(+) + NADH(2-) + uracil <-> 5,6-dihydrouracil + NAD(+) | intracellular | 1.3.1.1 | pyd1 [DDB_G0267966] | -
5,6-Dihydrothymine:NAD+ oxidoreductase | H(+) + NADH(2-) + thymine <-> 5,6-dihydrothymine + NAD(+) | intracellular | 1.3.1.1 | pyd1 [DDB_G0267966] | -
5,6-Dihydrothymine:NADP+ oxidoreductase | H(+) + thymine + NADPH <-> NADP(+) + 5,6-dihydrothymine | intracellular | 1.3.1.2 | pyd1 [DDB_G0267966] | -
5,6-Dihydrothymine amidohydrolase | H2O + 5,6-dihydrothymine <-> H(+) + 3-ureido-isobutyrate | intracellular | 3.5.2.2 | pyd2 [DDB_G0269246] | -
5,10-methylenetetrahydrofolate,NADPH:dUMP C-methyltransferase | H(+) + (6R)-5,10-methylenetetrahydrofolate + dUMP + NADPH <-> dTMP + NADP(+) + (6S)-5,6,7,8-tetrahydrofolate | intracellular | 2.1.1.148 | thyA [DDB_G0280045] | -
ATP:dTMP phosphotransferase | dTDP + ADP <-> dTMP + ATP | intracellular | 2.7.4.12, 2.7.4.9 | dtymk [DDB_G0290033] | -
ATP:thymidine 5'-phosphotransferase | H(+) + dTMP + ADP <-> ATP + thymidine | intracellular | 2.7.1.21 | thyB [DDB_G0289179] | -
NADPH:oxidized-thioredoxin oxidoreductase | H(+) + thioredoxin disulfide + NADPH <-> thioredoxin + NADP(+) | intracellular | 1.6.4.5, 1.8.1.9 | trrA [DDB_G0280815] | -
2'-Deoxyuridine 5'-diphosphate:oxidized-thioredoxin 2'-oxidoreductase | thioredoxin + UDP <-> thioredoxin disulfide + H2O + dUDP | intracellular | 1.17.4.1 | rnrB-1 [DDB_G0272616] or rnrB-2 [DDB_G0274021] or rnrA [DDB_G0284071] | -
ATP:dUDP phosphotransferase | H(+) + ATP + dUDP <-> dUTP(3-) + ADP | intracellular | 2.7.4.6 | ndkC-1 [DDB_G0273069] or ndkC-2 [DDB_G0273805] or ndkM [DDB_G0279911] or DDB_G0292928 | -
dUTP nucleotidohydrolase | H2O + dUTP(3-) <-> H(+) + diphosphate(3-) + dUMP | intracellular | 3.6.1.19, 3.6.1.23 | dut [DDB_G0293374] or itpa [DDB_G0286495] | -
ATP:dUMP phosphotransferase | dUDP + ADP <-> dUMP + ATP | intracellular | 2.7.4.14, 2.7.4.22, 2.7.4.25, 2.7.4.4, 2.7.4.9, 2.7.4.- | dtymk [DDB_G0290033] | -
ATP:deoxyuridine 5'-phosphotransferase | H(+) + dUMP + ADP <-> ATP + 2'-deoxyuridine | intracellular | 2.7.1.21, 2.7.1.76 | thyB [DDB_G0289179] | -
Deoxycytidine aminohydrolase | H(+) + H2O + 2'-deoxycytidine <-> NH4(+) + 2'-deoxyuridine | intracellular | 3.5.4.14, 3.5.4.5 | cda [DDB_G0288933] | -
Uridine triphosphate pyrophosphohydrolase | H(+) + diphosphate(3-) + UMP(2-) <-> UTP (3-) + H2O | intracellular | 3.1.3.31, 3.1.4.1, 3.6.1.19, 3.6.1.23, 3.6.1.8, 3.6.1.9 | itpa [DDB_G0286495] | -
ATP:UDP phosphotransferase | H(+) + UDP + ATP <-> UTP (3-) + ADP | intracellular | 2.7.4.6 | ndkC-1 [DDB_G0273069] or ndkC-2 [DDB_G0273805] or ndkM [DDB_G0279911] or DDB_G0292928 | -
2'-Deoxycytidine diphosphate:oxidized-thioredoxin 2'-oxidoreductase | thioredoxin + CDP <-> thioredoxin disulfide + H2O + dCDP | intracellular | 1.17.4.1 | rnrB-1 [DDB_G0272616] or rnrB-2 [DDB_G0274021] or rnrA [DDB_G0284071] | -
ATP:dCDP phosphotransferase | H(+) + ATP + dCDP <-> dCTP(3-) + ADP | intracellular | 2.7.4.6 | ndkC-1 [DDB_G0273069] or ndkC-2 [DDB_G0273805] or ndkM [DDB_G0279911] or DDB_G0292928 | -
ATP:dCMP phosphotransferase | dCDP + ADP <-> dCMP(2-) + ATP | intracellular | 2.7.4.14, 2.7.4.25, 2.7.4.- | pyrK [DDB_G0287495] | -
dCDP nucleotidohydrolase | H2O + dCDP <-> H(+) + dCMP(2-) + phosphate | intracellular | 3.6.1.12, 3.6.1.15, 3.6.1.19, 3.6.1.6, 3.6.1.9 | pyrK [DDB_G0287495] | -
uracil hydro-lyase (adding D-ribose 5-phosphate;pseudouridine-5'-phosphate-forming) | H2O + pseudouridine 5'-phosphate(2-) <-> uracil + D-ribose 5-phosphate | intracellular | 3.2.-.-, 4.2.1.70 | DDB_G0277359 or DDB_G0268118 | -
ATP:CDP phosphotransferase | H(+) + CDP + ATP <-> CTP(3-) + ADP | intracellular | 2.7.4.3, 2.7.4.6 | ndkC-1 [DDB_G0273069] or ndkC-2 [DDB_G0273805] or ndkM [DDB_G0279911] or DDB_G0292928 | -
ATP:CMP phosphotransferase | CDP + ADP <-> ATP + CMP | intracellular | 2.7.4.14, 2.7.4.25, 2.7.4.3 | pyrK [DDB_G0287495] | -
ATP:pseudouridine 5'-phosphotransferase | H(+) + pseudouridine 5'-phosphate(2-) + ADP <-> ATP + pseudouridine | intracellular | 2.7.1.83 | DDB_G0268118 | -